# Coenzyme metabolism > chlorophyll metabolism > chlorophyll catabolism > PAO-phyllobilin pathway > red chlorophyll catabolite reductase (RCCR)

Organism: Petunia axillaris
Source: MapMan bin assignment (PLAZA 5.0)

Genes assigned to this bin (1):
- Peaxi162Scf00685g00059

Identifier: 7.13.2.5.4
Parent bin: Coenzyme metabolism > chlorophyll metabolism > chlorophyll catabolism > PAO-phyllobilin pathway
